Organism: Nibribacter ruber. Proteins placed by automatic annotation (unreviewed entries).

Member: alpha,alpha-trehalose-phosphate synthase (UDP-forming) (EC 2.4.1.15). Genes: GU926_08720 (A0A6P1NUI6)
  D-glucose 6-phosphate + UDP-alpha-D-glucose = alpha,alpha-trehalose 6-phosphate + UDP + H(+) [RHEA:18889]
Other members. Genes: treZ (GU926_03210, A0A6P1P0K3)

Pathway: trehalose biosynthesis (glycan biosynthesis) in Nibribacter ruber.
